Oxidative Phosphorylation in Actinopolyspora righensis DSM 45501
Subsystem of EMBL GEMs Actinopolyspora righensis DSM 45501, a genome-scale metabolic model of Actinopolyspora righensis DSM 45501. It holds 16 reactions and 27 genes.
The model file names no subsystems; reactions are grouped by the subsystem or pathway that their identifiers have in BiGG, VMH, KEGG or MetaCyc, so a group may be only a fragment of its pathway.

1. Calcium transport via ABC system, EC 3.6.3.8
   ATP [cytosol] + H2O [cytosol] + Calcium [extracellular space] → ADP [cytosol] + Calcium [cytosol] + H+ [cytosol] + Phosphate [cytosol]

2. Cytochrome oxidase bo3 (ubiquinol-8: 4 protons) (periplasm)
   4 H+ [cytosol] + 0.5 O2 [cytosol] + Ubiquinol-8 [cytosol] → H2O [cytosol] + Ubiquinone-8 [cytosol] + 4 H+ [periplasm]

3. Glucose dehydrogenase (ubiquinone-8 as acceptor) (periplasm)
   Ubiquinone-8 [cytosol] + D-Glucose [periplasm] + H2O [periplasm] → Ubiquinol-8 [cytosol] + D-Gluconate [periplasm] + H+ [periplasm]
   Genes: WP_092975979.1 or WP_092979600.1

4. L-Lactate dehydrogenase (ubiquinone), EC 1.1.2.3
   L-Lactate + Ubiquinone-8 → Pyruvate + Ubiquinol-8  (cytosol)
   Genes: WP_092972687.1 or WP_092973894.1 or (WP_092972910.1 and WP_092972912.1 and WP_092972914.1)

5. Pyruvate oxidase
   H2O + Pyruvate + Ubiquinone-8 → Acetate + CO2 + Ubiquinol-8  (cytosol)
   Genes: WP_092978822.1

6. L-Lactate dehydrogenase (menaquinone), EC 1.1.2.3
   L-Lactate + Menaquinone 8 → Menaquinol 8 + Pyruvate  (cytosol)
   Genes: WP_092972687.1 or WP_092973894.1 or (WP_092972910.1 and WP_092972912.1 and WP_092972914.1)

7. NADH dehydrogenase (menaquinone-8 & 0 protons)
   H+ + Menaquinone 8 + NADH → Menaquinol 8 + NAD+  (cytosol)
   Genes: WP_092972946.1 or WP_092979991.1

8. NADH dehydrogenase (ubiquinone-8 )
   H+ + NADH + Ubiquinone-8 → NAD+ + Ubiquinol-8  (cytosol)
   Genes: WP_092972946.1

9. NADH dehydrogenase (demethylmenaquinone-8 & 0 protons)
   2-Demethylmenaquinone 8 + H+ + NADH → 2-Demethylmenaquinol 8 + NAD+  (cytosol)
   Genes: WP_092972946.1

10. NADPH Quinone Reductase (Ubiquinone-8)
   H+ + NADPH + Ubiquinone-8 → NADP+ + Ubiquinol-8  (cytosol)
   Genes: WP_092973484.1

11. NADPH Quinone Reductase (Menaquinone-8)
   H+ + Menaquinone 8 + NADPH → Menaquinol 8 + NADP+  (cytosol)
   Genes: WP_092979991.1

12. Nitrite Reductase (NADH), EC 1.7.1.4
   5 H+ + 3 NADH + Nitrite → 2 H2O + 3 NAD+ + Ammonium  (cytosol)
   Genes: (WP_092979978.1 and WP_092979985.1) or (WP_092975449.1 and WP_092979978.1 and WP_092979981.1)

13. QRr
   H+ + NADPH + Ubiquinone → NADP+ + Ubiquinol  (cytosol)
   Genes: WP_092977920.1

14. Thioredoxin reductase (NADPH), EC 1.8.1.9
   H+ + NADPH + Oxidized thioredoxin → NADP+ + Reduced thioredoxin  (cytosol)
   Genes: WP_092973730.1 or WP_092975832.1 or WP_092978165.1 or WP_092979836.1

15. CYO1a
   2 H+ [cytosol] + 2 Ferricytochrome c [cytosol] + Ubiquinol [cytosol] → 2 H+ [extracellular space] + 2 Ferrocytochrome c C42H53FeN8O6S2 [cytosol] + Ubiquinone [cytosol]
   Genes: WP_092979271.1 and WP_092979273.1 and WP_092979275.1

16. CYO1b
   0.5 O2 + 2 Ferrocytochrome c C42H53FeN8O6S2 → H2O + 2 Ferricytochrome c  (cytosol)
   Genes: WP_092975734.1 and WP_092978779.1 and WP_092979277.1 and WP_092979287.1